Coenzyme F420 biosynthesis in Streptomyces phaeolivaceus

Class: Cofactor biosynthesis. Proteins placed by automatic annotation (unreviewed entries).

Member: 2-phospho-L-lactate transferase (EC 2.7.8.28). Genes: fbiA (F9278_18575, A0A5P8K412)
  enolpyruvoyl-2-diphospho-5'-guanosine + 7,8-didemethyl-8-hydroxy-5-deazariboflavin = dehydro coenzyme F420-0 + GMP + H(+) [RHEA:27510]
Member: phosphoenolpyruvate guanylyltransferase (EC 2.7.7.105). Genes: cofC (F9278_35195, A0A5P8KB52)
  phosphoenolpyruvate + GTP + H(+) = enolpyruvoyl-2-diphospho-5'-guanosine + diphosphate [RHEA:30519]
Member: coenzyme F420-1:gamma-L-glutamate ligase (EC 6.3.2.34); coenzyme F420-0:L-glutamate ligase (EC 6.3.2.31); dehydro coenzyme F420 reductase (EC 1.3.8.17). Genes: fbiB (F9278_18580, A0A5P8KIL6)
  oxidized coenzyme F420-1 + GTP + L-glutamate = oxidized coenzyme F420-2 + GDP + phosphate + H(+) [RHEA:30523]
  oxidized coenzyme F420-0 + GTP + L-glutamate = oxidized coenzyme F420-1 + GDP + phosphate + H(+) [RHEA:30555]
  oxidized coenzyme F420-0 + FMN + H(+) = dehydro coenzyme F420-0 + FMNH2 [RHEA:60360]
